microRNA family: miR-873-5p (seed CAGGAAC)
Species: Rattus norvegicus
Database: TargetScanHuman 8.0
Description: Members: rno-miR-873-5p GCAGGAACUUGUGAGUCUCCU
Method: default predictions from seed matches in 3' UTRs; a lower score predicts stronger repression; sites lie in this species' sequence aligned to the human 3' UTR, and genes are matched by the human symbol

Cumulative weighted context++ score -0.4 or lower (6):
- Cox6c (cytochrome c oxidase subunit 6C)
- Kcnj13 (potassium inwardly-rectifying channel, subfamily J, member 13)
- Nptn (neuroplastin)
- Sh3bgrl3 (SH3 domain binding glutamate-rich protein like 3)
- Tcf25 (TCF25 ribosome quality control complex subunit)
- Topbp1 (DNA topoisomerase II binding protein 1)

Score from -0.4 to -0.2 (30):
- Arglu1 (arginine and glutamate rich 1)
- Bcl7a (BAF chromatin remodeling complex subunit BCL7A)
- Cdkal1 (CDKAL1 threonylcarbamoyladenosine tRNA methylthiotransferase)
- Cers6 (ceramide synthase 6)
- Clk3 (CDC-like kinase 3)
- Cnot4 (CCR4-NOT transcription complex, subunit 4)
- Cplx3 (complexin 3)
- Dctn3 (dynactin subunit 3)
- Dpf2 (double PHD fingers 2)
- Egln3 (egl-9 family hypoxia-inducible factor 3)
- Epc1 (enhancer of polycomb 1)
- Foxj3 (forkhead box J3)
- H3f3a (H3.3 histone A)
- Hspd1 (heat shock protein family D (Hsp60) member 1)
- Kcnd1 (potassium voltage-gated channel subfamily D member 1)
- Lsm5 (LSM5 homolog, U6 small nuclear RNA and mRNA degradation associated)
- Neto1 (neuropilin and tolloid like 1)
- Pabir1 (PP2A Aalpha (PPP2R1A) and B55A (PPP2R2A) interacting phosphatase regulator 1)
- Pafah1b2 (platelet-activating factor acetylhydrolase 1b, catalytic subunit 2)
- Pcsk5 (proprotein convertase subtilisin/kexin type 5)
- Pgk1 (phosphoglycerate kinase 1)
- Rab33b (RAB33B, member RAS oncogene family)
- Rapgefl1 (Rap guanine nucleotide exchange factor like 1)
- Sigmar1 (sigma non-opioid intracellular receptor 1)
- Strn4 (striatin 4)
- Tmem41a (transmembrane protein 41a)
- Tusc3 (tumor suppressor candidate 3)
- U2af1l4 (U2 small nuclear RNA auxiliary factor 1-like 4)
- XXbac-BPG32J3.20
- Zfp655 (zinc finger protein 655)

Score weaker than -0.2, or not scored (190):
Abat, AC079210.1, AC079354.1, AC104841.2, Adamts15, Adcy2, Adcy3, Add1, Adgrl1, Agpat5, App, Appbp2, Atp8b2, Atxn1l, Bhlha15, Bhlhe41, Btbd9, C10orf76, C15orf52, C1orf210, C6orf47, Cad, Casd1, Cbfa2t2, Cc2d1b,
Cdk16, Cebpg, Celf2, Cemip2, Cep135, Chd8, Ciita, Ckap4, Clcf1, Cldn11, Cnnm4, Colq, Crim1, Ddx5, Dennd1a, Dlgap3, Dsel, Eif4e, Enpp1, FLJ27365, Foxk2, Frat1, Frrs1l, Gcfc2, Gdap2,
Gdf6, Gid4, Gli1, Gpx1, Gpx3, Grap2, Grid1, Hacd3, Harbi1, Hic2, Hmgcr, Hnrnpa3, Hnrnpk, Hnrnpm, Hoxc8, Hpcal4, Hr, Hrh1, Hrk, Hspa4l, Hspa9, Hspbap1, Hunk, Il23r, Isl2,
Jag1, Jkamp, Jmjd8, Jmy, Kcnip3, KIAA1468, Klhl11, Klhl3, Kpna1, Kpna3, Lcmt2, Lcor, Lrrc14, Maml2, Mapk1, Mark4, Matr3, Max, Maz, Med1, Mpst, Mre11, Naaladl1, Ndst1, Necap2,
Nedd4l, Nedd8, Nfib, Nfyb, Nkrf, Nop9, Npepps, Npm1, Nsun7, Nufip2, Nup43, Nup85, Nxf1, Otof, Padi2, Pcyt1b, Pde4d, Pdgfa, Pdk3, Pi4kb, Pianp, Pigg, Plcg1, Plekho2, Plxnb2,
Prcd, Prmt7, Psd3, Ptgr3, Ptrh2, Rab22a, Rab30, Reep5, Rgp1, Rlim, Rsf1, Rtn4ip1, Runx3, S1pr1, Samd8, Sema6c, Serp1, Sertad2, Setd1a, Sgip1, Sgms2, Sh2d4b, Shisa7, Sla, SLC22A9,
Slc35f6, Smg1, Sox4, Sp8, Spred3, Sptbn2, Srcap, Srrm2, Strbp, Stx3, Sufu, Swap70, Tbc1d30, Tbx15, Tead1, Tenm4, Tfip11, Tle3, Tm9sf3, Tmem151a, Tmem178b, Tmem218, Tmod2, Tnrc6b, Tomm40,
Tshz1, Ttc5, Usp15, Vti1b, Ywhae, Zbtb40, Zeb1, Zfp24, Zfp532, Zfp609, Zfp703, Zfp710, Zfyve27, ZNF207, Zranb1
